N-acetylneuraminate degradation in Paenibacillus psychroresistens

Class: Amino-sugar metabolism. Proteins placed by automatic annotation (unreviewed entries).

Sub-pathway: D-fructose 6-phosphate from N-acetylneuraminate
Step 3 of 5: N-acylglucosamine-6-phosphate 2-epimerase (EC 5.1.3.9). Genes: nanE (EHS13_02820, A0A6B8RBF2), nanE (EHS13_22810, A0A6B8RY35)
  an N-acyl-D-glucosamine 6-phosphate = an N-acyl-D-mannosamine 6-phosphate [RHEA:23932]
Step 5 of 5: glucosamine-6-phosphate deaminase (EC 3.5.99.6). Genes: nagB (EHS13_28640, A0A6B8RRY0)
  alpha-D-glucosamine 6-phosphate + H2O = beta-D-fructose 6-phosphate + NH4(+) [RHEA:12172]
